A KEGG organism pathway
Organism: Methylobacillus flagellatus (Prokaryotes > Bacteria > Betaproteobacteria > Methylobacillus)
Genes are placed on KEGG's reference pathway by orthology. The organism may not use every step.

[Genes]
- Mfla_0834: DNA mismatch repair protein MutS [K03555]
- Mfla_0978: DNA mismatch repair protein MutS [K03555]
- Mfla_1384: DNA mismatch repair protein MutL [K03572]
- Mfla_0363: ATP-dependent DNA helicase UvrD [K03657; EC 5.6.2.4]
- Mfla_1863: Exodeoxyribonuclease VII large subunit [K03601; EC 3.1.11.6]
- Mfla_2131: Exodeoxyribonuclease VII small subunit [K03602; EC 3.1.11.6]
- Mfla_2065: exonuclease RecJ [K07462; EC 3.1.-.-]
- Mfla_2424: single-strand binding protein [K03111]
- Mfla_1247: DNA polymerase III, alpha subunit [K02337; EC 2.7.7.7]
- Mfla_0002: DNA polymerase III, beta subunit [K02338; EC 2.7.7.7]
- Mfla_1572: DNA polymerase III, tau subunit [K02343; EC 2.7.7.7]
- Mfla_2157: DNA polymerase III, delta subunit [K02340; EC 2.7.7.7]
- Mfla_1499: DNA polymerase III, delta prime subunit [K02341; EC 2.7.7.7]
- Mfla_1478: DNA polymerase III, epsilon subunit [K02342; EC 2.7.7.7]
- Mfla_1553: DNA polymerase III, epsilon subunit [K02342; EC 2.7.7.7]
- Mfla_0223: DNA polymerase III, chi subunit [K02339; EC 2.7.7.7]
- Mfla_1403: DNA ligase, NAD-dependent [K01972; EC 6.5.1.2]
- Mfla_2682: DNA adenine methylase [K06223; EC 2.1.1.72]

Name of this pathway: Mismatch repair - Methylobacillus flagellatus
KEGG pathway mfa03430
Class: Genetic Information Processing > Replication and repair
